One subsystem of ecModel_batch_curated (Yeast-Species-GEMs, ec_Kluyveromyces_lactis_GEM), a genome-scale metabolic model of Kluyveromyces lactis: 52 reactions and 33 genes.

reaction | equation | compartment | EC | gene rule | PMID
isocitrate dehydrogenase (NADP+), peroxisomal | isocitrate + NADP(+) => 2-oxoglutarate + CO2 + NADPH | peroxisome | 1.1.1.42 | IDP3 | -
glycine cleavage system (No1) | L-glycine [mitochondrion] + NAD [mitochondrion] + THF [mitochondrion] + 3.0899e-07 prot_Q6CR09 [cytoplasm] + 3.0899e-07 prot_Q6CR80 [cytoplasm] + 3.0899e-07 prot_Q6CW56 [cytoplasm] + 3.0899e-07 prot_Q6CY31 [cytoplasm] => 5,10-methylenetetrahydrofolate [mitochondrion] + ammonium [mitochondrion] + CO2 [mitochondrion] + NADH [mitochondrion] | several | - | GCV3 and GCV1 and LPD1 and GCV2 | -
pyruvate carboxylase (No1) | ATP + bicarbonate + pyruvate + 4.6296e-06 prot_Q6CUD3 => ADP + H+ + oxaloacetate + phosphate | cytoplasm | - | KLLA0_C05764g | -
malate dehydrogenase, cytoplasmic (reversible) | H+ + NADH + oxaloacetate => (S)-malate + NAD | cytoplasm | 1.1.1.37 | MDH2 | -
malate dehydrogenase, cytoplasmic | (S)-malate + NAD => H+ + NADH + oxaloacetate | cytoplasm | 1.1.1.37 | MDH2 | -
phosphoenolpyruvate carboxykinase (No1) | ATP + oxaloacetate + 7.3099e-06 prot_O43112 => ADP + CO2 + phosphoenolpyruvate | cytoplasm | - | PCK1 | -
fumarase, cytoplasmic (reversible) | (S)-malate => fumarate + H2O | cytoplasm | 4.2.1.2 | FUM1 | -
fumarase, cytoplasmic | fumarate + H2O => (S)-malate | cytoplasm | 4.2.1.2 | FUM1 | -
pyruvate dehydrogenase (No1) | CoA [mitochondrion] + NAD [mitochondrion] + pyruvate [mitochondrion] + 3.9739e-06 prot_Q6CR80 [cytoplasm] + 3.9739e-06 prot_O13366 [cytoplasm] + 3.9739e-06 prot_Q6CKM3 [cytoplasm] + 3.9739e-06 prot_Q6CL95 [cytoplasm] + 3.9739e-06 prot_Q6CNU8 [cytoplasm] => acetyl-CoA [mitochondrion] + CO2 [mitochondrion] + NADH [mitochondrion] | several | - | PDB1 and PDA1 and LPD1 and PDX1 and LAT1 | -
citrate synthase | acetyl-CoA + H2O + oxaloacetate => citrate + CoA + H+ | mitochondrion | 2.3.3.1 | CIT1 or CIT3 | -
citrate to cis-aconitate(3-) | citrate => cis-aconitate + H2O | mitochondrion | 4.2.1.3 | ACO1 | -
cis-aconitate(3-) to isocitrate | cis-aconitate + H2O => isocitrate | mitochondrion | 4.2.1.3 | ACO1 | -
cis-aconitate(3-) to isocitrate (reversible) | isocitrate => cis-aconitate + H2O | mitochondrion | 4.2.1.3 | ACO1 | -
citrate to cis-aconitate(3-) (reversible) | cis-aconitate + H2O => citrate | mitochondrion | 4.2.1.3 | ACO1 | -
isocitrate dehydrogenase (NAD+) (No1) | isocitrate [mitochondrion] + NAD [mitochondrion] + 9.2593e-06 prot_O94229 [cytoplasm] + 9.2593e-06 prot_O94230 [cytoplasm] => 2-oxoglutarate [mitochondrion] + CO2 [mitochondrion] + NADH [mitochondrion] | several | - | IDH1 and IDH2 | -
oxoglutarate dehydrogenase (lipoamide) (No1) | 2-oxoglutarate [mitochondrion] + H+ [mitochondrion] + lipoamide [mitochondrion] + 4.2801e-07 prot_Q6CR80 [cytoplasm] + 4.2801e-07 prot_Q6CLA7 [cytoplasm] + 4.2801e-07 prot_Q6CQK0 [cytoplasm] => CO2 [mitochondrion] + S(8)-succinyldihydrolipoamide [mitochondrion] | several | - | KGD2 and LPD1 and KGD1 | -
oxoglutarate dehydrogenase (dihydrolipoamide S-succinyltransferase) (No1) | CoA [mitochondrion] + S(8)-succinyldihydrolipoamide [mitochondrion] + 3.0899e-07 prot_Q6CR80 [cytoplasm] + 3.0899e-07 prot_Q6CLA7 [cytoplasm] + 3.0899e-07 prot_Q6CQK0 [cytoplasm] => dihydrolipoamide [mitochondrion] + succinyl-CoA [mitochondrion] | several | - | KGD2 and LPD1 and KGD1 | -
glycine-cleavage complex (lipoamide) (arm) | dihydrolipoamide + NAD => pmet_r_0505 | mitochondrion | - | (GCV3 and GCV1 and LPD1 and GCV2) or (KGD2 and LPD1 and KGD1) | -
glycine-cleavage complex (lipoamide) (No1) | 3.0899e-07 prot_Q6CR09 [cytoplasm] + 3.0899e-07 prot_Q6CR80 [cytoplasm] + 3.0899e-07 prot_Q6CW56 [cytoplasm] + 3.0899e-07 prot_Q6CY31 [cytoplasm] + pmet_r_0505 [mitochondrion] => H+ [mitochondrion] + lipoamide [mitochondrion] + NADH [mitochondrion] | several | - | GCV3 and GCV1 and LPD1 and GCV2 | -
glycine-cleavage complex (lipoamide) (No1) | H+ [mitochondrion] + L-glycine [mitochondrion] + lipoamide [mitochondrion] + 4.2801e-07 prot_Q6CR09 [cytoplasm] + 4.2801e-07 prot_Q6CR80 [cytoplasm] + 4.2801e-07 prot_Q6CW56 [cytoplasm] + 4.2801e-07 prot_Q6CY31 [cytoplasm] => CO2 [mitochondrion] + S(8)-aminomethyldihydrolipoamide [mitochondrion] | several | - | GCV3 and GCV1 and LPD1 and GCV2 | -
glycine-cleavage system (lipoamide) (No1) | S(8)-aminomethyldihydrolipoamide [mitochondrion] + THF [mitochondrion] + 3.0899e-07 prot_Q6CR09 [cytoplasm] + 3.0899e-07 prot_Q6CR80 [cytoplasm] + 3.0899e-07 prot_Q6CW56 [cytoplasm] + 3.0899e-07 prot_Q6CY31 [cytoplasm] => 5,10-methylenetetrahydrofolate [mitochondrion] + ammonium [mitochondrion] + dihydrolipoamide [mitochondrion] | several | - | GCV3 and GCV1 and LPD1 and GCV2 | -
glycine-cleavage complex (lipoamide) (No2) | 3.0899e-07 prot_Q6CR80 [cytoplasm] + pmet_r_0505 [mitochondrion] + 3.0899e-07 prot_Q6CLA7 [cytoplasm] + 3.0899e-07 prot_Q6CQK0 [cytoplasm] => H+ [mitochondrion] + lipoamide [mitochondrion] + NADH [mitochondrion] | several | - | KGD2 and LPD1 and KGD1 | -
succinate-CoA ligase (ADP-forming) (No1) | ADP [mitochondrion] + phosphate [mitochondrion] + succinyl-CoA [mitochondrion] + 1.382e-06 prot_Q6CPP8 [cytoplasm] + 1.382e-06 prot_Q6CXU7 [cytoplasm] => ATP [mitochondrion] + CoA [mitochondrion] + succinate [mitochondrion] | several | - | LSC2 and LSC1 | -
succinate dehydrogenase (ubiquinone-6) (arm) | succinate + ubiquinone-6 => pmet_r_1021 | mitochondrion | - | (KLLA0_D18117g and YJL045W and SDH3 and SDH2) or (KLLA0_D18117g and SDH3 and SDH1 and SDH2) or (SHH4 and YJL045W and SDH3 and SDH2) | -
succinate dehydrogenase (ubiquinone-6) (No1) | pmet_r_1021 [mitochondrion] + 1.6633e-06 prot_Q6CNJ3 [cytoplasm] + 1.6633e-06 prot_Q6CQ12 [cytoplasm] + 1.6633e-06 prot_Q6CQC7 [cytoplasm] => fumarate [mitochondrion] + ubiquinol-6 [mitochondrion] | several | - | KLLA0_D18117g and SDH3 and SDH2 | -
fumarase | fumarate + H2O => (S)-malate | mitochondrion | 4.2.1.2 | FUM1 | -
fumarase (reversible) | (S)-malate => fumarate + H2O | mitochondrion | 4.2.1.2 | FUM1 | -
succinate dehydrogenase (ubiquinone-6) (reversible) (arm) | fumarate + ubiquinol-6 => pmet_r_1021_REV | mitochondrion | - | (KLLA0_D18117g and YJL045W and SDH3 and SDH2) or (KLLA0_D18117g and SDH3 and SDH1 and SDH2) or (SHH4 and YJL045W and SDH3 and SDH2) | -
succinate dehydrogenase (ubiquinone-6) (reversible) (No1) | 3.4897e-06 prot_Q6CNJ3 [cytoplasm] + 3.4897e-06 prot_Q6CQ12 [cytoplasm] + 3.4897e-06 prot_Q6CQC7 [cytoplasm] + pmet_r_1021_REV [mitochondrion] => succinate [mitochondrion] + ubiquinone-6 [mitochondrion] | several | - | KLLA0_D18117g and SDH3 and SDH2 | -
succinate dehydrogenase (ubiquinone-6) (reversible) (No2) | 3.4897e-06 prot_Q6CNJ3 [cytoplasm] + 3.4897e-06 prot_Q6CQ12 [cytoplasm] + 3.4897e-06 prot_Q6CQC7 [cytoplasm] + 3.4897e-06 prot_F2Z614 [cytoplasm] + pmet_r_1021_REV [mitochondrion] => succinate [mitochondrion] + ubiquinone-6 [mitochondrion] | several | - | KLLA0_D18117g and SDH3 and SDH1 and SDH2 | -
succinate dehydrogenase (ubiquinone-6) (reversible) (No3) | 3.4897e-06 prot_Q6CNJ3 [cytoplasm] + 3.4897e-06 prot_Q6CQ12 [cytoplasm] + pmet_r_1021_REV [mitochondrion] => succinate [mitochondrion] + ubiquinone-6 [mitochondrion] | several | - | SDH3 and SDH2 | -
malate dehydrogenase (No1) | (S)-malate [mitochondrion] + NAD [mitochondrion] + 1.5432e-05 prot_Q6CIK3 [cytoplasm] => H+ [mitochondrion] + NADH [mitochondrion] + oxaloacetate [mitochondrion] | several | - | MDH1 | -
2-methylcitrate synthase | H2O + oxaloacetate + propionyl-CoA => 2-methylcitrate + CoA + H+ | mitochondrion | 2.3.3.1 | CIT3 | -
malate dehydrogenase (reversible) (No1) | H+ [mitochondrion] + NADH [mitochondrion] + oxaloacetate [mitochondrion] + 3.2413e-08 prot_Q6CIK3 [cytoplasm] => (S)-malate [mitochondrion] + NAD [mitochondrion] | several | - | MDH1 | -
succinate dehydrogenase (ubiquinone-6) (No2) | pmet_r_1021 [mitochondrion] + 1.6633e-06 prot_Q6CNJ3 [cytoplasm] + 1.6633e-06 prot_Q6CQ12 [cytoplasm] + 1.6633e-06 prot_Q6CQC7 [cytoplasm] + 1.6633e-06 prot_F2Z614 [cytoplasm] => fumarate [mitochondrion] + ubiquinol-6 [mitochondrion] | several | - | KLLA0_D18117g and SDH3 and SDH1 and SDH2 | -
succinate dehydrogenase (ubiquinone-6) (No3) | pmet_r_1021 [mitochondrion] + 1.6633e-06 prot_Q6CNJ3 [cytoplasm] + 1.6633e-06 prot_Q6CQ12 [cytoplasm] => fumarate [mitochondrion] + ubiquinol-6 [mitochondrion] | several | - | SDH3 and SDH2 | -
isocitrate dehydrogenase (No1) | isocitrate [mitochondrion] + NADP(+) [mitochondrion] + 4.7646e-06 prot_Q6CKA1 [cytoplasm] => 2-oxoglutarate [mitochondrion] + CO2 [mitochondrion] + NADPH [mitochondrion] | several | - | IDP1 | -
tetrahydrofolate aminomethyltransferase (No1) | 5,10-methenyl-THF [mitochondrion] + H2O [mitochondrion] + 3.0899e-07 prot_Q6CR09 [cytoplasm] + 3.0899e-07 prot_Q6CR80 [cytoplasm] + 3.0899e-07 prot_Q6CW56 [cytoplasm] + 3.0899e-07 prot_Q6CY31 [cytoplasm] => 5-formyltetrahydrofolic acid [mitochondrion] + H+ [mitochondrion] | several | - | GCV3 and GCV1 and LPD1 and GCV2 | -
citrate synthase, peroxisomal | acetyl-CoA + H2O + oxaloacetate => citrate + CoA + H+ | peroxisome | 2.3.3.16 | CIT2 | -
citrate to cis-aconitate(3-), cytoplasmic | citrate => cis-aconitate + H2O | cytoplasm | 4.2.1.3 | ACO1 | -
cis-aconitate(3-) to isocitrate | cis-aconitate + H2O => isocitrate | cytoplasm | 4.2.1.3 | ACO1 | -
isocitrate dehydrogenase (NADP) | isocitrate + NADP(+) => 2-oxoglutarate + CO2 + NADPH | cytoplasm | 1.1.1.42 | IDP2 | -
isocitrate dehydrogenase (NADP) (reversible) | 2-oxoglutarate + CO2 + NADPH => isocitrate + NADP(+) | cytoplasm | 1.1.1.42 | IDP2 | -
cis-aconitate(3-) to isocitrate (reversible) | isocitrate => cis-aconitate + H2O | cytoplasm | 4.2.1.3 | ACO1 | -
citrate to cis-aconitate(3-), cytoplasmic (reversible) | cis-aconitate + H2O => citrate | cytoplasm | 4.2.1.3 | ACO1 | -
glycine-cleavage complex (lipoylprotein) (No1) | H+ [mitochondrion] + L-glycine [mitochondrion] + lipoylprotein [mitochondrion] + 3.0899e-07 prot_Q6CR09 [cytoplasm] + 3.0899e-07 prot_Q6CR80 [cytoplasm] + 3.0899e-07 prot_Q6CW56 [cytoplasm] + 3.0899e-07 prot_Q6CY31 [cytoplasm] => CO2 [mitochondrion] + S(8)-aminomethyldihydrolipoylprotein [mitochondrion] | several | - | GCV3 and GCV1 and LPD1 and GCV2 | -
glycine-cleavage complex (lipoylprotein) (No1) | S(8)-aminomethyldihydrolipoylprotein [mitochondrion] + THF [mitochondrion] + 3.0899e-07 prot_Q6CR09 [cytoplasm] + 3.0899e-07 prot_Q6CR80 [cytoplasm] + 3.0899e-07 prot_Q6CW56 [cytoplasm] + 3.0899e-07 prot_Q6CY31 [cytoplasm] => 5,10-methylenetetrahydrofolate [mitochondrion] + ammonium [mitochondrion] + dihydrolipoylprotein [mitochondrion] | several | - | GCV3 and GCV1 and LPD1 and GCV2 | -
glycine-cleavage complex (lipoylprotein) (No1) | dihydrolipoylprotein [mitochondrion] + NAD [mitochondrion] + 3.0899e-07 prot_Q6CR09 [cytoplasm] + 3.0899e-07 prot_Q6CR80 [cytoplasm] + 3.0899e-07 prot_Q6CW56 [cytoplasm] + 3.0899e-07 prot_Q6CY31 [cytoplasm] => H+ [mitochondrion] + lipoylprotein [mitochondrion] + NADH [mitochondrion] | several | - | GCV3 and GCV1 and LPD1 and GCV2 | -
itaconate-CoA ligase (ADP-forming) (No1) | ATP [mitochondrion] + CoA [mitochondrion] + itaconate [mitochondrion] + 4.7241e-06 prot_Q6CPP8 [cytoplasm] + 4.7241e-06 prot_Q6CXU7 [cytoplasm] => ADP [mitochondrion] + itaconyl-CoA [mitochondrion] + phosphate [mitochondrion] | several | - | LSC2 and LSC1 | -
itaconate-CoA ligase (ADP-forming) (reversible) (No1) | ADP [mitochondrion] + itaconyl-CoA [mitochondrion] + phosphate [mitochondrion] + 1.2626e-05 prot_Q6CPP8 [cytoplasm] + 1.2626e-05 prot_Q6CXU7 [cytoplasm] => ATP [mitochondrion] + CoA [mitochondrion] + itaconate [mitochondrion] | several | - | LSC2 and LSC1 | -
malate dehydrogenase, peroxisomal (No1) | (S)-malate [peroxisome] + NAD [peroxisome] + 1.5432e-05 prot_Q6CJP3 [cytoplasm] => H+ [peroxisome] + NADH [peroxisome] + oxaloacetate [peroxisome] | several | - | MDH3 | -
malate dehydrogenase, peroxisomal (reversible) (No1) | H+ [peroxisome] + NADH [peroxisome] + oxaloacetate [peroxisome] + 3.2413e-08 prot_Q6CJP3 [cytoplasm] => (S)-malate [peroxisome] + NAD [peroxisome] | several | - | MDH3 | -

Subsystem: Citrate cycle (TCA cycle)